Mycobactin biosynthesis in Nonomuraea soli

Class: Siderophore biosynthesis. Proteins placed by automatic annotation (unreviewed entries).

Other members. Genes: HNR30_008157 (A0A7W0CSZ6), HNR30_008160 (A0A7W0HV14)
